Phosphatidylglycerol biosynthesis in Haematobacter massiliensis

Class: Phospholipid metabolism. Proteins placed by automatic annotation (unreviewed entries).

Sub-pathway: phosphatidylglycerol from CDP-diacylglycerol
Step 2 of 2: phosphatidylglycerophosphatase (EC 3.1.3.27). Genes: CN97_05480 (A0A086YC68)
  a 1,2-diacyl-sn-glycero-3-phospho-(1'-sn-glycero-3'-phosphate) + H2O = a 1,2-diacyl-sn-glycero-3-phospho-(1'-sn-glycerol) + phosphate [RHEA:33751]
